Pathway: Valine, leucine and isoleucine biosynthesis - Cellulosimicrobium cellulans
KEGG pathway cceu00290
Organism: Cellulosimicrobium cellulans (Prokaryotes > Bacteria > Actinomycetota > Cellulosimicrobium)
Projected from a reference pathway through KEGG orthologs, so not all of it need apply to this organism.
Class: Metabolism > Amino acid metabolism

## Valine/isoleucine biosynthesis, pyruvate => valine / 2-oxobutanoate => isoleucine (module M00019, complete in this genome)
(1) Pyruvate => (S)-2-Acetolactate. (S)-2-Acetolactate + CO2 <=> 2 Pyruvate (R00226, EC 2.2.1.6). Catalysed by acetolactate synthase I/II/III large subunit: CBR64_01260; acetolactate synthase I/III small subunit: CBR64_01255.
(2) (S)-2-Acetolactate <=> 3-Hydroxy-3-methyl-2-oxobutanoic acid (R05071, EC 1.1.1.86). Catalysed by ketol-acid reductoisomerase: CBR64_01250.
(3) 3-Hydroxy-3-methyl-2-oxobutanoic acid <=> (R)-2,3-Dihydroxy-3-methylbutanoate. (R)-2,3-Dihydroxy-3-methylbutanoate + NADP+ <=> 3-Hydroxy-3-methyl-2-oxobutanoic acid + NADPH + H+ (R04440, EC 1.1.1.86). Catalysed by ketol-acid reductoisomerase: CBR64_01250.
- Alternative to steps 2-3: (S)-2-Acetolactate => (R)-2,3-Dihydroxy-3-methylbutanoate. (R)-2,3-Dihydroxy-3-methylbutanoate + NADP+ <=> (S)-2-Acetolactate + NADPH + H+ (R04439, EC 1.1.1.86). Catalysed by ketol-acid reductoisomerase: CBR64_01250.
(4) (R)-2,3-Dihydroxy-3-methylbutanoate => 3-Methyl-2-oxobutanoic acid. (R)-2,3-Dihydroxy-3-methylbutanoate <=> 3-Methyl-2-oxobutanoic acid + H2O (R04441, EC 4.2.1.9). Catalysed by dihydroxy-acid dehydratase: CBR64_01315, CBR64_01325.
(5) 3-Methyl-2-oxobutanoic acid => L-Valine. L-Valine + 2-Oxoglutarate <=> 3-Methyl-2-oxobutanoic acid + L-Glutamate (R01214, EC 2.6.1.42). Catalysed by branched-chain amino acid aminotransferase: CBR64_01230, CBR64_17745.
(6) New starting compound: 2-Oxobutanoate => (S)-2-Aceto-2-hydroxybutanoate. Pyruvate + 2-Oxobutanoate <=> (S)-2-Aceto-2-hydroxybutanoate + CO2 (R08648, EC 2.2.1.6). Catalysed by acetolactate synthase I/II/III large subunit: CBR64_01260; acetolactate synthase I/III small subunit: CBR64_01255.
(7) (S)-2-Aceto-2-hydroxybutanoate <=> (R)-3-Hydroxy-3-methyl-2-oxopentanoate (R05069, EC 1.1.1.86). Catalysed by ketol-acid reductoisomerase: CBR64_01250.
(8) (R)-3-Hydroxy-3-methyl-2-oxopentanoate <=> (R)-2,3-Dihydroxy-3-methylpentanoate. (R)-2,3-Dihydroxy-3-methylpentanoate + NADP+ <=> (R)-3-Hydroxy-3-methyl-2-oxopentanoate + NADPH + H+ (R05068, EC 1.1.1.86). Catalysed by ketol-acid reductoisomerase: CBR64_01250.
(9) (R)-2,3-Dihydroxy-3-methylpentanoate => (S)-3-Methyl-2-oxopentanoic acid. (R)-2,3-Dihydroxy-3-methylpentanoate <=> (S)-3-Methyl-2-oxopentanoic acid + H2O (R05070, EC 4.2.1.9). Catalysed by dihydroxy-acid dehydratase: CBR64_01315, CBR64_01325.
(10) (S)-3-Methyl-2-oxopentanoic acid => L-Isoleucine. L-Isoleucine + 2-Oxoglutarate <=> (S)-3-Methyl-2-oxopentanoic acid + L-Glutamate (R02199, EC 2.6.1.42). Catalysed by branched-chain amino acid aminotransferase: CBR64_01230, CBR64_17745.

## Leucine biosynthesis, 2-oxoisovalerate => 2-oxoisocaproate (module M00432, complete in this genome)
(1) 3-Methyl-2-oxobutanoic acid + Acetyl-CoA => alpha-Isopropylmalate. alpha-Isopropylmalate + CoA <=> Acetyl-CoA + 3-Methyl-2-oxobutanoic acid + H2O (R01213, EC 2.3.3.13). Catalysed by 2-isopropylmalate synthase: CBR64_00290, CBR64_01220, CBR64_17140.
(2) alpha-Isopropylmalate <=> (2R,3S)-3-Isopropylmalate. alpha-Isopropylmalate <=> 2-Isopropylmaleate + H2O (R03968, EC 4.2.1.33). Catalysed by 3-isopropylmalate/(R)-2-methylmalate dehydratase large subunit: CBR64_01035; 3-isopropylmalate/(R)-2-methylmalate dehydratase small subunit: CBR64_01030. Then: (2R,3S)-3-Isopropylmalate <=> 2-Isopropylmaleate + H2O (R04001, EC 4.2.1.33). Catalysed by 3-isopropylmalate/(R)-2-methylmalate dehydratase large subunit: CBR64_01035; 3-isopropylmalate/(R)-2-methylmalate dehydratase small subunit: CBR64_01030.
(3) (2R,3S)-3-Isopropylmalate => 4-Methyl-2-oxopentanoate. (2R,3S)-3-Isopropylmalate + NAD+ <=> (2S)-2-Isopropyl-3-oxosuccinate + NADH + H+ (R04426, EC 1.1.1.85). Catalysed by 3-isopropylmalate dehydrogenase: CBR64_01235. Then: 4-Methyl-2-oxopentanoate + CO2 <=> (2S)-2-Isopropyl-3-oxosuccinate (R01652). Non-enzymatic.

## Isoleucine biosynthesis, pyruvate => 2-oxobutanoate (module M00535, partly present)
(1) Pyruvate => (R)-2-Methylmalate. Reaction R07399. No gene is listed for this step.
(2) (R)-2-Methylmalate => 2-Methylmaleate. (R)-2-Methylmalate <=> 2-Methylmaleate + H2O (R03896, EC 4.2.1.35). Catalysed by 3-isopropylmalate/(R)-2-methylmalate dehydratase large subunit: CBR64_01035; 3-isopropylmalate/(R)-2-methylmalate dehydratase small subunit: CBR64_01030.
(3) 2-Methylmaleate => D-erythro-3-Methylmalate. 2-Methylmaleate + H2O <=> D-erythro-3-Methylmalate (R03898, EC 4.2.1.35). Catalysed by 3-isopropylmalate/(R)-2-methylmalate dehydratase large subunit: CBR64_01035; 3-isopropylmalate/(R)-2-methylmalate dehydratase small subunit: CBR64_01030.
(4) D-erythro-3-Methylmalate => 2-Oxobutanoate. 2-Oxobutanoate + CO2 + NADH + H+ <=> D-erythro-3-Methylmalate + NAD+ (R00994, EC 1.1.1.85). Catalysed by 3-isopropylmalate dehydrogenase: CBR64_01235.

## Further reactions
- L-Threonine => 2-Oxobutanoate. L-Threonine <=> 2-Oxobutanoate + Ammonia (R00996, EC 4.3.1.19). Catalysed by threonine dehydratase: CBR64_02795, CBR64_18630.
- L-Leucine <=> 4-Methyl-2-oxopentanoate. L-Leucine + 2-Oxoglutarate <=> 4-Methyl-2-oxopentanoate + L-Glutamate (R01090, EC 2.6.1.42). Catalysed by branched-chain amino acid aminotransferase: CBR64_01230, CBR64_17745.

## Modules complete in this genome
- Valine/isoleucine biosynthesis, pyruvate => valine / 2-oxobutanoate => isoleucine (M00019)
- Isoleucine biosynthesis, threonine => 2-oxobutanoate => isoleucine (M00570)
- Leucine biosynthesis, 2-oxoisovalerate => 2-oxoisocaproate (M00432)
